Malonyl-CoA biosynthesis in Exophiala spinifera

Class: Lipid metabolism. Proteins placed by automatic annotation (unreviewed entries).

Sub-pathway: malonyl-CoA from acetyl-CoA
Step 1 of 1: biotin carboxylase (EC 6.3.4.14); acetyl-CoA carboxylase (EC 6.4.1.2). Genes: PV08_05809 (A0A0D2BWS8)
  N(6)-biotinyl-L-lysyl-[protein] + hydrogencarbonate + ATP = N(6)-carboxybiotinyl-L-lysyl-[protein] + ADP + phosphate + H(+) [RHEA:13501]
  hydrogencarbonate + acetyl-CoA + ATP = malonyl-CoA + ADP + phosphate + H(+) [RHEA:11308]
